Coenzyme F420 biosynthesis in Cuniculiplasma divulgatum

Class: Cofactor biosynthesis. Proteins placed by automatic annotation (unreviewed entries).

Other members. Genes: CPM_1329 (A0A1N5VDF7), CPM_1786 (A0A1N5WJR7)
